L-kynurenine degradation in Runella rosea

Class: Amino-acid degradation. Proteins placed by automatic annotation (unreviewed entries).

Sub-pathway: L-alanine and anthranilate from L-kynurenine
Step 1 of 1: kynureninase (EC 3.7.1.3). Genes: kynU (DR864_18930, A0A344TLZ0)
  3-hydroxy-L-kynurenine + H2O = 3-hydroxyanthranilate + L-alanine + H(+) [RHEA:25143]
  L-kynurenine + H2O = anthranilate + L-alanine + H(+) [RHEA:16813]
